Organism: Galbitalea soli. Proteins placed by automatic annotation (unreviewed entries).

Other members. Genes: G3T37_05360 (A0A7C9TQ68)

Pathway: protein glycosylation (protein modification) in Galbitalea soli.
